Organism: Biomaibacter acetigenes. Proteins placed by automatic annotation (unreviewed entries).

Member: glycine hydroxymethyltransferase (EC 2.1.2.1). Genes: glyA (D2962_15525, A0A3G2R8F9)
  (6R)-5,10-methylene-5,6,7,8-tetrahydrofolate + glycine + H2O = (6S)-5,6,7,8-tetrahydrofolate + L-serine [RHEA:15481]
Member: methylenetetrahydrofolate reductase (NADH) (EC 1.5.1.54); methylenetetrahydrofolate reductase [NAD(P)H] (EC 1.5.1.20). Genes: D2962_12385 (A0A3G2R782), D2962_14505 (A0A3G2R857)
  (6S)-5-methyl-5,6,7,8-tetrahydrofolate + NAD(+) = (6R)-5,10-methylene-5,6,7,8-tetrahydrofolate + NADH + H(+) [RHEA:19821]
Member: formate--tetrahydrofolate ligase (EC 6.3.4.3). Genes: fhs (D2962_12405, A0A3G2R7E1)
  (6S)-5,6,7,8-tetrahydrofolate + formate + ATP = (6R)-10-formyltetrahydrofolate + ADP + phosphate [RHEA:20221]
Member: methylenetetrahydrofolate dehydrogenase (NADP(+)) (EC 1.5.1.5); methenyltetrahydrofolate cyclohydrolase (EC 3.5.4.9). Genes: folD (D2962_05835, A0A3G2R5Q6), folD (D2962_12395, A0A3G2R7B2)
  (6R)-5,10-methylene-5,6,7,8-tetrahydrofolate + NADP(+) = (6R)-5,10-methenyltetrahydrofolate + NADPH [RHEA:22812]
  (6R)-5,10-methenyltetrahydrofolate + H2O = (6R)-10-formyltetrahydrofolate + H(+) [RHEA:23700]
Member: methenyltetrahydrofolate cyclohydrolase (EC 3.5.4.9); methylenetetrahydrofolate dehydrogenase (NADP(+)) (EC 1.5.1.5). Genes: folD (D2962_03920, A0A3G2R3F8)
  (6R)-5,10-methenyltetrahydrofolate + H2O = (6R)-10-formyltetrahydrofolate + H(+) [RHEA:23700]
  (6R)-5,10-methylene-5,6,7,8-tetrahydrofolate + NADP(+) = (6R)-5,10-methenyltetrahydrofolate + NADPH [RHEA:22812]

Pathway: tetrahydrofolate interconversion (one-carbon metabolism) in Biomaibacter acetigenes.
